Protein lipoylation via endogenous pathway in Cephaloticoccus primus

Class: Protein modification. Proteins placed by automatic annotation (unreviewed entries).

Sub-pathway: protein N(6)-(lipoyl)lysine from octanoyl-[acyl-carrier-protein]
Step 1 of 2: lipoyl(octanoyl) transferase (EC 2.3.1.181). Genes: lipB (AXK11_09000, A0A139SHP9)
  octanoyl-[ACP] + L-lysyl-[protein] = N(6)-octanoyl-L-lysyl-[protein] + holo-[ACP] + H(+) [RHEA:17665]
Step 2 of 2: lipoyl synthase (EC 2.8.1.8). Genes: lipA (AXK11_08995, A0A139SHQ0)
  [[Fe-S] cluster scaffold protein carrying a second [4Fe-4S](2+) cluster] + N(6)-octanoyl-L-lysyl-[protein] + 2 oxidized [2Fe-2S]-[ferredoxin] + 2 S-adenosyl-L-methionine + 4 H(+) = [[Fe-S] cluster scaffold protein] + N(6)-[(R)-dihydrolipoyl]-L-lysyl-[protein] + 4 Fe(3+) + 2 hydrogen sulfide + 2 5'-deoxyadenosine + 2 L-methionine + 2 reduced [2Fe-2S]-[ferredoxin] [RHEA:16585]
